Organism: Chenopodium quinoa
Source: MapMan bin assignment (PLAZA 5.0)

Genes assigned to this bin (2):
- LOC110704983 (kinesin-like protein KIN-12F)
- LOC110698566 (kinesin-like protein KIN-12F)

MapMan bin: Cell cycle organisation > cytokinesis > phragmoplast microtubule organization > phragmoplast integrity regulator (Kinesin-12)
Identifier: 13.4.3.7
Parent bin: Cell cycle organisation > cytokinesis > phragmoplast microtubule organization
